GDP-alpha-D-mannose biosynthesis in Kazachstania africana CBS 2517

Class: Nucleotide-sugar biosynthesis. Proteins placed by automatic annotation (unreviewed entries).

Sub-pathway: alpha-D-mannose 1-phosphate from D-fructose 6-phosphate
Step 1 of 2: mannose-6-phosphate isomerase (EC 5.3.1.8). Genes: KAFR0K01190 (KAFR_0K01190, H2B1H4)
  D-mannose 6-phosphate = D-fructose 6-phosphate [RHEA:12356]
Step 2 of 2: phosphomannomutase (EC 5.4.2.8). Genes: KAFR0C03640 (KAFR_0C03640, H2ASK6)
  alpha-D-mannose 1-phosphate = D-mannose 6-phosphate [RHEA:11140]

Sub-pathway: GDP-alpha-D-mannose from alpha-D-mannose 1-phosphate (GTP route)
Step 1 of 1: mannose-1-phosphate guanylyltransferase (EC 2.7.7.13). Genes: KAFR0G03160 (KAFR_0G03160, H2AY98)
  alpha-D-mannose 1-phosphate + GTP + H(+) = GDP-alpha-D-mannose + diphosphate [RHEA:15229]
